Small cell lung cancer - Theropithecus gelada (gelada)
KEGG pathway tge05222
Organism: Theropithecus gelada (gelada) (Eukaryotes > Animals > Mammals > Primates)
Projected from a reference pathway through KEGG orthologs, so not all of it need apply to this organism.
Class: Human Diseases > Cancer: specific types

Lung cancer is a leading cause of cancer death among men and women in industrialized countries. Small cell lung carcinoma (SCLC) is a highly aggressive neoplasm, which accounts for approximately 25% of all lung cancer cases. Molecular mechanisms altered in SCLC include induced expression of oncogene, MYC, and loss of tumorsuppressor genes, such as p53, PTEN, RB, and FHIT. The overexpression of MYC proteins in SCLC is largely a result of gene amplification. Such overexpression leads to more rapid proliferation and loss of terminal differentiation. Mutation or deletion of p53 or PTEN can lead to more rapid proliferation and reduced apoptosis. The retinoblastoma gene RB1 encodes a nuclear phosphoprotein that helps to regulate cell-cycle progression. The fragile histidine triad gene FHIT encodes the enzyme diadenosine triphosphate hydrolase, which is thought to have an indirect role in proapoptosis and cell-cycle control.

Interactions and regulation (reference wiring, genes placed by orthology):
  Retinoate/9-cis-Retinoic acid has lost its interaction with the complex of RXRA/RXRB/RXRG + RARB.
  BCL2 inhibits BAX.
  TP53 has lost its interaction with CDKN1A, GADD45G/GADD45A/GADD45B, BAX, BAK1, DDB2 and POLK.
  CYCS group (CYCS, 112620387 [CYC], 112622774 [CYC], 112623008 [CYC], 112608628 [CYC], 112614550 [CYC], 112625466 [CYC], 112611588 [CYC], 112626808 [CYC], 112634215 [CYC], 112605628 [CYC], 112618713 [CYC]) has lost its interaction with CASP9.
  CASP9 has lost its interaction with CASP3/112622580 [CASP3].
  APAF1 has lost its interaction with CASP9.
  E2F1/E2F2/E2F3 dissociates from RB1.
  The complex of MAX + MYC induces expression of the complex of CDK4/CDK6 + CCND1 and CKS2/CKS1B.
  The complex of MAX + MYC inhibits ZBTB17.
  ZBTB17 induces expression of CDKN2B.
  CDKN2B inhibits the complex of CDK4/CDK6 + CCND1.
  The complex of CDK4/CDK6 + CCND1 phosphorylates RB1.
  CKS2/CKS1B activates SKP2.
  SKP2 inhibits CDKN1B.
  CDKN1B inhibits the complex of CCNE2/CCNE1 + CDK2.
  The complex of CCNE2/CCNE1 + CDK2 phosphorylates RB1.
  LAMC1 group (LAMC1, LAMB1, LAMA2, LAMA1, FN1, COL4A4, COL4A3, COL4A6, COL4A5, COL4A2, COL4A1, LAMA5, LAMA3, LAMA4, LAMB2, LAMB3, LAMB4, LAMC2, LAMC3) activates the complex of ITGB1 + ITGA2B group (ITGA2B, ITGA2, ITGA3, ITGA6, ITGAV).
  The complex of ITGB1 + ITGA2B group activates PTK2.
  PTK2 activates PIK3CA group (PIK3CA, PIK3CD, PIK3CB, PIK3R3, PIK3R1, PIK3R2).
  PIK3CA group is linked to AKT1/AKT3/AKT2 via Phosphatidylinositol-3,4,5-trisphosphate.
  AKT1/AKT3/AKT2 activates CHUK group (CHUK, IKBKB, IKBKG, 112616847 [IKBKG]) by phosphorylation.
  CHUK group phosphorylates NFKBIA.
  NFKBIA dissociates from NFKB1/RELA.
  NFKB1/RELA induces expression of CCND1, BIRC2 group (BIRC2, BIRC3, XIAP, BIRC8, BIRC7, 112617308 [BIRC7_8]), BCL2L1, TRAF1 group (TRAF1, TRAF2, TRAF3, TRAF6, TRAF4, TRAF5), PTGS2 and NOS2.
  PTEN has lost its interaction with Phosphatidylinositol-3,4,5-trisphosphate.

Genes:
  FHIT (112619529): bis(5'-adenosyl)-triphosphatase isoform X1 [K01522; EC 3.6.1.29]
  RARB (112618120): retinoic acid receptor beta isoform X1 [K08528]
  RXRA (112608151): retinoic acid receptor RXR-alpha isoform X1 [K08524]
  RXRB (112622109): retinoic acid receptor RXR-beta isoform X1 [K08525]
  RXRG (112629339): retinoic acid receptor RXR-gamma isoform X1 [K08526]
  TP53 (112610199): cellular tumor antigen p53 isoform X1 [K04451]
  CDKN1A (112623750): cyclin-dependent kinase inhibitor 1 isoform X1 [K06625]
  GADD45G (112608708): growth arrest and DNA damage-inducible protein GADD45 gamma [K04402]
  GADD45A (112611273): growth arrest and DNA damage-inducible protein GADD45 alpha isoform X1 [K04402]
  GADD45B (112612483): growth arrest and DNA damage-inducible protein GADD45 beta isoform X1 [K04402]
  BAX (112613606): apoptosis regulator BAX isoform X1 [K02159]
  BAK1 (112622824): bcl-2 homologous antagonist/killer isoform X1 [K14021]
  DDB2 (112606094): DNA damage-binding protein 2 isoform X1 [K10140]
  POLK (112625894): DNA polymerase kappa [K03511; EC 2.7.7.7]
  BCL2 (112611529): apoptosis regulator Bcl-2 isoform X1 [K02161]
  112620387: cytochrome c [K08738]
  CYCS (112621297): cytochrome c [K08738]
  112622774: cytochrome c [K08738]
  112623008: cytochrome c [K08738]
  112608628: cytochrome c [K08738]
  112614550: cytochrome c [K08738]
  112625466: cytochrome c [K08738]
  112611588: cytochrome c [K08738]
  112626808: cytochrome c [K08738]
  112634215: cytochrome c [K08738]
  112605628: cytochrome c [K08738]
  112618713: cytochrome c [K08738]
  APAF1 (112634060): apoptotic protease-activating factor 1 isoform X1 [K02084]
  CASP9 (112628633): caspase-9 isoform X1 [K04399; EC 3.4.22.62]
  112622580: LOW QUALITY PROTEIN: caspase-3-like [K02187; EC 3.4.22.56]
  CASP3 (112625066): caspase-3 isoform X1 [K02187; EC 3.4.22.56]
  MYC (112630275): myc proto-oncogene protein [K04377]
  MAX (112628931): protein max isoform X1 [K04453]
  ZBTB17 (112618957): zinc finger and BTB domain-containing protein 17 isoform X1 [K10500]
  CDKN2B (112607789): cyclin-dependent kinase 4 inhibitor B isoform X1 [K04685]
  CDK4 (112634055): cyclin-dependent kinase 4 isoform X1 [K02089; EC 2.7.11.22]
  CDK6 (112620347): cyclin-dependent kinase 6 [K02091; EC 2.7.11.22]
  CCND1 (112605640): G1/S-specific cyclin-D1 isoform X1 [K04503]
  CKS2 (112607974): cyclin-dependent kinases regulatory subunit 2 [K02219]
  CKS1B (112636503): cyclin-dependent kinases regulatory subunit 1 isoform X2 [K02219]
  SKP2 (112625831): S-phase kinase-associated protein 2 isoform X1 [K03875]
  CDKN1B (112634261): cyclin-dependent kinase inhibitor 1B isoform X1 [K06624]
  CDK2 (112633979): cyclin-dependent kinase 2 isoform X1 [K02206; EC 2.7.11.22]
  CCNE2 (112629797): G1/S-specific cyclin-E2 isoform X1 [K06626]
  CCNE1 (112612586): G1/S-specific cyclin-E1 isoform X1 [K06626]
  RB1 (112610754): retinoblastoma-associated protein [K06618]
  E2F1 (112632890): transcription factor E2F1 [K17454]
  E2F2 (112629771): transcription factor E2F2 [K09389]
  E2F3 (112623737): transcription factor E2F3 isoform X1 [K06620]
  COL4A4 (112636054): collagen alpha-4(IV) chain [K06237]
  COL4A3 (112636055): collagen alpha-3(IV) chain [K06237]
  COL4A6 (112615476): collagen alpha-6(IV) chain isoform X1 [K06237]
  COL4A5 (112616409): collagen alpha-5(IV) chain isoform X1 [K06237]
  COL4A2 (112610842): collagen alpha-2(IV) chain [K06237]
  COL4A1 (112610843): collagen alpha-1(IV) chain isoform X1 [K06237]
  LAMA2 (112622484): LOW QUALITY PROTEIN: laminin subunit alpha-2 [K05637]
  LAMA1 (112611389): laminin subunit alpha-1 [K05637]
  LAMA5 (112632455): laminin subunit alpha-5 [K06240]
  LAMA3 (112611518): laminin subunit alpha-3 isoform X1 [K06240]
  LAMA4 (112622355): laminin subunit alpha-4 isoform X1 [K06241]
  LAMB1 (112620300): laminin subunit beta-1 isoform X1 [K05636]
  LAMB2 (112618840): laminin subunit beta-2 [K06243]
  LAMB3 (112606298): laminin subunit beta-3 [K06244]
  LAMB4 (112620871): laminin subunit beta-4 isoform X1 [K06245]
  LAMC1 (112622755): laminin subunit gamma-1 [K05635]
  LAMC2 (112636862): laminin subunit gamma-2 [K06246]
  LAMC3 (112608022): laminin subunit gamma-3 [K06247]
  FN1 (112636080): fibronectin isoform X1 [K05717]
  ITGA2 (112627002): integrin alpha-2 [K06481]
  ITGA2B (112609387): integrin alpha-IIb [K06476]
  ITGA3 (112609718): integrin alpha-3 [K06482]
  ITGA6 (112635986): integrin alpha-6 isoform X1 [K06485]
  ITGAV (112635941): integrin alpha-V isoform X1 [K06487]
  ITGB1 (112631395): integrin beta-1 [K05719]
  PTK2 (112630666): focal adhesion kinase 1 isoform X1 [K05725; EC 2.7.10.2]
  PIK3CA (112618874): phosphatidylinositol 4,5-bisphosphate 3-kinase catalytic subunit alpha isoform [K00922; EC 2.7.1.153]
  PIK3CD (112634042): phosphatidylinositol 4,5-bisphosphate 3-kinase catalytic subunit delta isoform [K00922; EC 2.7.1.153]
  PIK3CB (112619294): phosphatidylinositol 4,5-bisphosphate 3-kinase catalytic subunit beta isoform [K00922; EC 2.7.1.153]
  PIK3R3 (112614522): phosphatidylinositol 3-kinase regulatory subunit gamma isoform X1 [K02649]
  PIK3R1 (112625914): phosphatidylinositol 3-kinase regulatory subunit alpha isoform X1 [K02649]
  PIK3R2 (112612001): phosphatidylinositol 3-kinase regulatory subunit beta isoform X1 [K02649]
  PTEN (112631315): phosphatidylinositol 3,4,5-trisphosphate 3-phosphatase and dual-specificity protein phosphatase PTEN isoform X1 [K01110; EC 3.1.3.16, 3.1.3.48, 3.1.3.67]
  AKT1 (112629473): RAC-alpha serine/threonine-protein kinase isoform X1 [K04456; EC 2.7.11.1]
  AKT3 (112609286): RAC-gamma serine/threonine-protein kinase isoform X1 [K04456; EC 2.7.11.1]
  AKT2 (112612288): RAC-beta serine/threonine-protein kinase isoform X1 [K04456; EC 2.7.11.1]
  CHUK (112632013): inhibitor of nuclear factor kappa-B kinase subunit alpha isoform X1 [K04467; EC 2.7.11.10]
  IKBKB (112629970): inhibitor of nuclear factor kappa-B kinase subunit beta isoform X1 [K07209; EC 2.7.11.10]
  IKBKG (112616513): NF-kappa-B essential modulator isoform X1 [K07210]
  112616847: NF-kappa-B essential modulator-like [K07210]
  NFKBIA (112628601): NF-kappa-B inhibitor alpha [K04734]
  NFKB1 (112624752): nuclear factor NF-kappa-B p105 subunit isoform X1 [K02580]
  RELA (112605794): transcription factor p65 isoform X1 [K04735]
  BIRC2 (112605791): baculoviral IAP repeat-containing protein 2 isoform X1 [K16060]
  BIRC3 (112605792): baculoviral IAP repeat-containing protein 3 [K16060]
  XIAP (112616539): E3 ubiquitin-protein ligase XIAP [K04725; EC 2.3.2.27]
  BIRC8 (112605321): LOW QUALITY PROTEIN: baculoviral IAP repeat-containing protein 8 [K04725; EC 2.3.2.27]
  112617308: baculoviral IAP repeat-containing protein 7/8 [K16061]
  BIRC7 (112617310): baculoviral IAP repeat-containing protein 7/8 [K16061]
  BCL2L1 (112632856): bcl-2-like protein 1 isoform X1 [K04570]
  TRAF1 (112608030): TNF receptor-associated factor 1 isoform X1 [K03172]
  TRAF2 (112608018): TNF receptor-associated factor 2 [K03173; EC 2.3.2.27]
  TRAF3 (112629252): TNF receptor-associated factor 3 isoform X1 [K03174]
  TRAF4 (112609875): TNF receptor-associated factor 4 [K09848]
  TRAF5 (112610017): TNF receptor-associated factor 5 isoform X1 [K09849]
  TRAF6 (112607412): TNF receptor-associated factor 6 [K03175; EC 2.3.2.27]
  PTGS2 (112611851): prostaglandin G/H synthase 2 [K11987; EC 1.14.99.1]
  NOS2 (112609895): nitric oxide synthase, inducible [K13241; EC 1.14.13.39]

Compounds on the reference map, across all species:
Retinoate; Phosphatidylinositol-3,4,5-trisphosphate; 9-cis-Retinoic acid

Related pathways:
  Cell cycle; p53 signaling pathway; PI3K-Akt signaling pathway; Apoptosis; Focal adhesion; ECM-receptor interaction
